Tetrahydrofolate interconversion in Microbulbifer marinus

Class: One-carbon metabolism. Proteins placed by automatic annotation (unreviewed entries).

Member: glycine hydroxymethyltransferase (EC 2.1.2.1). Genes: glyA (SAMN05216562_3210, A0A1H4BCN4)
  (6R)-5,10-methylene-5,6,7,8-tetrahydrofolate + glycine + H2O = (6S)-5,6,7,8-tetrahydrofolate + L-serine [RHEA:15481]
Member: methylenetetrahydrofolate reductase (NADH) (EC 1.5.1.54); methylenetetrahydrofolate reductase [NAD(P)H] (EC 1.5.1.20). Genes: SAMN05216562_1856 (A0A1H3YNH1)
  (6S)-5-methyl-5,6,7,8-tetrahydrofolate + NAD(+) = (6R)-5,10-methylene-5,6,7,8-tetrahydrofolate + NADH + H(+) [RHEA:19821]
Member: methenyltetrahydrofolate cyclohydrolase (EC 3.5.4.9); methylenetetrahydrofolate dehydrogenase (NADP(+)) (EC 1.5.1.5). Genes: folD (SAMN05216562_0284, A0A1H3VUL3)
  (6R)-5,10-methenyltetrahydrofolate + H2O = (6R)-10-formyltetrahydrofolate + H(+) [RHEA:23700]
  (6R)-5,10-methylene-5,6,7,8-tetrahydrofolate + NADP(+) = (6R)-5,10-methenyltetrahydrofolate + NADPH [RHEA:22812]
